Complex: Predicted complex PYHIN1-TRIM26
Organism: Homo sapiens
Complex Portal accession: CPX-15556

Components:
- TRIM26 (Tripartite motif-containing protein 26, UniProt Q12899)
- PYHIN1 (Pyrin and HIN domain-containing protein 1, UniProt Q6K0P9)

hu.MAP: huMAP3_02308.1
Evidence: machine learning method evidence used in automatic assertion (ECO:0008004)